TCA cycle in Formicincola oecophyllae F3b2

Genome GCF_006542395.2 (Alphaproteobacteria); 5 of 16 orthologous groups present.

- GltA, Citrate synthase (COG0372; EC 2.3.3.16): E3E12_RS03440 (WP_141443056.1, 444 aa)
- AcnA, Aconitase A (COG1048; EC 4.2.1.3): E3E12_RS03445 (WP_240810596.1, 864 aa)
- LeuB, Isocitrate dehydrogenase (COG0473; EC 1.1.1.42): E3E12_RS03435 (WP_141443055.1, 356 aa)
- SucA, 2-oxoglutarate dehydrogenase complex, dehydrogenase (E1) component (COG0567; EC 1.2.4.2): E3E12_RS02990 (WP_141442979.1, 937 aa)
- FumC, Fumarase hydratase, class II (COG0114; EC 4.2.1.2): E3E12_RS05710 (WP_240810615.1, 460 aa)
Not found in this genome: AcnB (COG1049), Icd (COG0538), IcdM (COG2838), SucD (COG0074), SucC (COG0045), SdhA (COG1053), SdhB/FrdB (COG0479), TtdA (COG1951), FumA (COG1838), Mdh (COG0039), AllD (COG2055)
